# RNA processing > organelle machinery > RNA modification > C-to-U RNA editing > PPR-type RNA editing factor activities > RNA editing factor (POCO)

Organism: Capsicum annuum
Source: MapMan bin assignment (PLAZA 5.0)

Genes assigned to this bin (1):
- CAN.G448.3

Identifier: 16.11.3.3.4.20
Parent bin: RNA processing > organelle machinery > RNA modification > C-to-U RNA editing > PPR-type RNA editing factor activities
